Gut microbiome atlas model msp_0690: Nicotinate and nicotinamide metabolism
Organism: unclassified Faecalibacterium (metagenomic species pangenome msp_0690)
18 reactions.
The model file names no subsystems; reactions are grouped by the subsystem or pathway that their identifiers have in BiGG, VMH, KEGG or MetaCyc, so a group may be only a fragment of its pathway.

- H2O + NAD → AMP + Nicotinamide ribonucleotide in the cytosol. NAD+ phosphohydrolase (EC 3.6.1.22, 3.6.1.9), no gene assigned.
- ATP + Nicotinamide ribonucleotide ⇌ NAD + PPi in the cytosol. ATP:nicotinamide-nucleotide adenylyltransferase (EC 2.7.7.1, 2.7.7.18), no gene assigned.
- H2O + Nicotinamide ribonucleotide → NH3 + Nicotinate ribonucleotide in the cytosol. Nicotinamide-D-ribonucleotide amidohydrolase (EC 3.5.1.42), no gene assigned.
- PPi + Nicotinate ribonucleotide ⇌ H+ + PRPP + Niacin in the cytosol. Nicotinate D-ribonucleotide:pyrophosphate phosphoribosyltransferase (EC 2.4.2.11), no gene assigned.
- CO2 + PPi + Nicotinate ribonucleotide ⇌ 2 H+ + PRPP + Quinolinate in the cytosol. Nicotinate-nucleotide:pyrophosphate phosphoribosyltransferase (EC 2.4.2.19), no gene assigned.
- Phosphate + Nicotinate D-ribonucleoside ⇌ Niacin + Ribose 1-phosphate in the cytosol. Nicotinate D-ribonucleoside:orthophosphate ribosyltransferase (EC 2.4.2.1), no gene assigned.
- Phosphate + N-Ribosylnicotinamide ⇌ Nicotinamide + Ribose 1-phosphate in the cytosol. N-Ribosylnicotinamide:orthophosphate ribosyltransferase (EC 2.4.2.1), no gene assigned.
- H2O + Nicotinamide → NH3 + Niacin in the cytosol. Nicotinamide amidohydrolase (EC 3.5.1.19), no gene assigned.
- ATP + Nicotinate ribonucleotide ⇌ PPi + Deamido-NAD in the cytosol. ATP:nicotinamide-nucleotide adenylyltransferase (EC 2.7.7.1, 2.7.7.18), no gene assigned.
- H2O + ATP + L-Glutamine + Deamido-NAD → NAD + PPi + AMP + L-Glutamate in the cytosol. Deamido-NAD+:L-glutamine amido-ligase (AMP-forming) (EC 6.3.5.1), no gene assigned.
- H2O + Deamido-NAD → AMP + Nicotinate ribonucleotide in the cytosol. Deamino-NAD+ nucleotidohydrolase (EC 3.6.1.9, 3.6.1.22), no gene assigned.
- H2O + Nicotinate ribonucleotide → Phosphate + H+ + Nicotinate D-ribonucleoside in the cytosol. Nicotinate D-ribonucleotide phosphohydrolase (EC 3.1.3.5), no gene assigned.
- H2O + Nicotinamide ribonucleotide → Phosphate + H+ + N-Ribosylnicotinamide in the cytosol. Nicotinamide ribonucleotide phosphohydrolase (EC 3.1.3.5), no gene assigned.
- H2O + N-Ribosylnicotinamide → H+ + D-Ribose + Nicotinamide in the cytosol. N-Ribosylnicotinamide ribohydrolase (EC 3.2.2.1), no gene assigned.
- ATP + NAD → NADP + ADP in the cytosol. ATP:NAD+ 2'-phosphotransferase (EC 2.7.1.23), no gene assigned.
- 2,3-Dimethylmalate ⇌ H2O + Dimethylmaleic acid in the cytosol. 2,3-Dimethylmalate hydro-lyase (EC 4.2.1.85), no gene assigned.
- NADP + L-Aspartate → NADPH + 2 H+ + Iminoaspartate in the cytosol. L-aspartate:NADP+ oxidoreductase (deaminating) (EC 1.4.1.21), no gene assigned.
- NAD + L-Aspartate → NADH + 2 H+ + Iminoaspartate in the cytosol. L-aspartate:NAD+ oxidoreductase (deaminating) (EC 1.4.1.21), no gene assigned.